Lipid metabolism > glycerolipid biosynthesis > phosphatidate > plastidial phosphatidate biosynthesis > dihydroxyacetone phosphate reductase (SFD1)
Erigeron canadensis, MapMan bin assignment (PLAZA 5.0)

Identifier: 5.2.1.1.1
Parent bin: Lipid metabolism > glycerolipid biosynthesis > phosphatidate > plastidial phosphatidate biosynthesis

Genes assigned to this bin (1):
- ECA232G1245
